Betaine biosynthesis via choline pathway in Marinobacter subterrani

Class: Amine and polyamine biosynthesis. Proteins placed by automatic annotation (unreviewed entries).

Sub-pathway: betaine aldehyde from choline (cytochrome c reductase route)
Step 1 of 1: choline dehydrogenase (EC 1.1.99.1). Genes: Msub_13104 (A0A0J7M7I8)
  choline + A = betaine aldehyde + AH2 [RHEA:17433]

Not placed at a step:
Other members. Genes: betI (Msub_13106, A0A0J7JFE7)
